Organism: Aegilops tauschii
Source: MapMan bin assignment (PLAZA 5.0)

Genes assigned to this bin (3):
- AET3Gv20206200
- AET7Gv20709700
- AET3Gv21241300

MapMan bin: Protein biosynthesis > organelle machinery > mitochondrial ribosome > small ribosomal subunit proteome > component mtRPS19
Identifier: 17.7.1.2.17
Parent bin: Protein biosynthesis > organelle machinery > mitochondrial ribosome > small ribosomal subunit proteome
